MapMan bin: Solute transport > carrier-mediated transport > OPT family > oligopeptide transporter (OPT)
Species: Medicago truncatula
Database: MapMan bin assignment (PLAZA 5.0)
Identifier: 24.2.10.2
Parent bin: Solute transport > carrier-mediated transport > OPT family

Genes assigned to this bin (12):
- Medtr2g009980
- Medtr3g080870
- Medtr3g111350
- Medtr4g092960
- Medtr4g133968
- Medtr5g096200
- Medtr5g096230
- Medtr5g096250
- Medtr7g092230
- Medtr7g092240
- Medtr7g092250
- Medtr8g061090
